Anaplerotic Reactions in Kosmotoga olearia TBF 19 5 1
Subsystem of EMBL GEMs Kosmotoga olearia TBF 19 5 1, a genome-scale metabolic model of Kosmotoga olearia TBF 19 5 1. It holds 3 reactions and 3 genes.
The model file names no subsystems; reactions are grouped by the subsystem or pathway that their identifiers have in BiGG, VMH, KEGG or MetaCyc, so a group may be only a fragment of its pathway.

reaction | equation | compartment | EC | gene rule | PMID
Malic enzyme (NAD) | L-Malate + NAD+ => CO2 + NADH + Pyruvate | cytosol | 1.1.1.39 | WP_012744997.1 | -
Malic enzyme (NADP) | L-Malate + NADP+ => CO2 + NADPH + Pyruvate | cytosol | 1.1.1.40 | WP_012744997.1 | -
Inorganic diphosphatase | H2O + Diphosphate => H+ + 2 Phosphate | cytosol | 3.6.1.1 | WP_015868230.1 or WP_015868492.1 | -